streptorubin B biosynthesis in Fucus serratus
Subsystem of 16bestgem Fucus serratus MALE, a genome-scale metabolic model of Fucus serratus. It holds 20 reactions and 40 genes.

- acetyl-CoA + a malonyl-[acp] + H+ → an acetoacetyl-[acp] + coenzyme A + CO2 in the cytosol. beta-ketoacyl-ACP synthase (2), encoded by F_serratus_M_contig2064_6310_1.
- an acetoacetyl-[acp] + NADPH + H+ → a (3R)-3-hydroxybutanoyl-[acp] + NADP+ in the cytosol. acetoacetyl-[acyl-carrier protein] reductase, encoded by (F_serratus_M_contig281_9043_1 and F_serratus_M_contig5413_15538_1) or (F_serratus_M_contig3627_11567_1 and F_serratus_M_contig2003_6033_1 and F_serratus_M_contig3627_11568_1 and F_serratus_M_contig5157_15108_1 and F_serratus_M_contig2480_7906_1) or (F_serratus_M_contig75_18773_1 and F_serratus_M_contig75_18775_1) or (F_serratus_M_contig1207_1631_1) or (F_serratus_M_contig5157_15108_1 and F_serratus_M_contig2003_6033_1) or (F_serratus_M_contig3627_11567_1 and F_serratus_M_contig3627_11568_1 and F_serratus_M_contig2480_7906_1) or (F_serratus_M_contig1257_1915_1) or (F_serratus_M_contig6822_17881_1 and F_serratus_M_contig1207_1631_1) or (F_serratus_M_contig281_9043_1 and F_serratus_M_contig75_18773_1 and F_serratus_M_contig5413_15538_1 and F_serratus_M_contig75_18775_1) or (F_serratus_M_contig5659_15986_1) or (F_serratus_M_contig6822_17881_1) or (F_serratus_M_contig1576_3841_1 and F_serratus_M_contig4593_13885_1 and F_serratus_M_contig699_18102_1 and F_serratus_M_contig2605_8389_1 and F_serratus_M_contig583_16303_1 and F_serratus_M_contig1087_809_1 and F_serratus_M_contig558_15854_1 and F_serratus_M_contig1087_808_1 and F_serratus_M_contig1331_2477_1 and F_serratus_M_contig2605_8390_1 and F_serratus_M_contig583_16304_1 and F_serratus_M_contig558_15853_1 and F_serratus_M_contig124_1818_1 and F_serratus_M_contig699_18103_1 and F_serratus_M_contig1057_579_1) or (F_serratus_M_contig235_7430_1).
- a (3R)-3-hydroxybutanoyl-[acp] → H2O + a (2E)-but-2-enoyl-[acp] in the cytosol. (3R)-3-hydroxybutanoyl-[acyl-carrier-protein] hydratase, encoded by F_serratus_M_contig326_10484_1.
- a (2E)-but-2-enoyl-[acp] + NADH + H+ → a butanoyl-[acp] + NAD+ in the cytosol. crotonyl-[acp] reductase, encoded by (F_serratus_M_contig21_6450_1) or (F_serratus_M_contig69_17967_1).
- a butanoyl-[acp] + a malonyl-[acp] + H+ → a 3-oxohexanoyl-[acp] + CO2 + a soluble [acyl-carrier protein] in the cytosol. 3-oxo-hexanoyl-[acyl-carrier protein] synthase, encoded by (F_serratus_M_contig299_9653_1) or (F_serratus_M_contig2064_6309_1) or (F_serratus_M_contig2036_6183_1) or (F_serratus_M_contig336_10758_1) or (F_serratus_M_contig113_1159_1) or (F_serratus_M_contig2064_6310_1) or (F_serratus_M_contig16_3969_1) or (F_serratus_M_contig336_10756_1) or (F_serratus_M_contig299_9653_1 and F_serratus_M_contig2064_6309_1).
- a 3-oxohexanoyl-[acp] + NADPH + H+ → a (3R)-3-hydroxyhexanoyl-[acp] + NADP+ in the cytosol. 3-hydroxyhexanoyl-[acyl-carrier protein] reductase, encoded by (F_serratus_M_contig75_18773_1 and F_serratus_M_contig75_18775_1) or (F_serratus_M_contig3627_11567_1 and F_serratus_M_contig3627_11568_1 and F_serratus_M_contig2480_7906_1) or (F_serratus_M_contig1207_1631_1) or (F_serratus_M_contig281_9043_1 and F_serratus_M_contig5413_15538_1) or (F_serratus_M_contig5659_15986_1) or (F_serratus_M_contig6822_17881_1) or (F_serratus_M_contig3627_11567_1 and F_serratus_M_contig2003_6033_1 and F_serratus_M_contig3627_11568_1 and F_serratus_M_contig5157_15108_1 and F_serratus_M_contig2480_7906_1) or (F_serratus_M_contig281_9043_1 and F_serratus_M_contig75_18773_1 and F_serratus_M_contig5413_15538_1 and F_serratus_M_contig75_18775_1) or (F_serratus_M_contig6822_17881_1 and F_serratus_M_contig1207_1631_1) or (F_serratus_M_contig1576_3841_1 and F_serratus_M_contig4593_13885_1 and F_serratus_M_contig699_18102_1 and F_serratus_M_contig2605_8389_1 and F_serratus_M_contig583_16303_1 and F_serratus_M_contig1087_809_1 and F_serratus_M_contig558_15854_1 and F_serratus_M_contig1087_808_1 and F_serratus_M_contig1331_2477_1 and F_serratus_M_contig2605_8390_1 and F_serratus_M_contig583_16304_1 and F_serratus_M_contig558_15853_1 and F_serratus_M_contig124_1818_1 and F_serratus_M_contig699_18103_1 and F_serratus_M_contig1057_579_1) or (F_serratus_M_contig5157_15108_1 and F_serratus_M_contig2003_6033_1) or (F_serratus_M_contig235_7430_1) or (F_serratus_M_contig1257_1915_1).
- a (3R)-3-hydroxyhexanoyl-[acp] → a (2E)-hex-2-enoyl-[acp] + H2O in the cytosol. (3R)-3-Hydroxybutanoyl-[acyl-carrier-protein] hydro-lyase, encoded by F_serratus_M_contig326_10484_1.
- a (2E)-hex-2-enoyl-[acp] + NADH + H+ → a hexanoyl-[acp] + NAD+ in the cytosol. trans hex-2-enoyl-[acp]-reductase, encoded by (F_serratus_M_contig21_6450_1) or (F_serratus_M_contig69_17967_1).
- a hexanoyl-[acp] + a malonyl-[acp] + H+ → a 3-oxooctanoyl-[acp] + CO2 + a soluble [acyl-carrier protein] in the cytosol. 3-oxo-octanoyl-[acyl-carrier protein] synthase, encoded by (F_serratus_M_contig299_9653_1 and F_serratus_M_contig2064_6309_1) or (F_serratus_M_contig2064_6309_1) or (F_serratus_M_contig299_9653_1) or (F_serratus_M_contig336_10756_1) or (F_serratus_M_contig2036_6183_1) or (F_serratus_M_contig336_10758_1) or (F_serratus_M_contig113_1159_1) or (F_serratus_M_contig2064_6310_1) or (F_serratus_M_contig16_3969_1).
- a 3-oxooctanoyl-[acp] + NADPH + H+ → NADP+ + a (3R)-3-hydroxyoctanoyl-[acp] in the cytosol. 3-oxo-octanoyl-[acyl-carrier protein] reductase, encoded by (F_serratus_M_contig75_18773_1 and F_serratus_M_contig75_18775_1) or (F_serratus_M_contig281_9043_1 and F_serratus_M_contig5413_15538_1) or (F_serratus_M_contig3627_11567_1 and F_serratus_M_contig2003_6033_1 and F_serratus_M_contig3627_11568_1 and F_serratus_M_contig5157_15108_1 and F_serratus_M_contig2480_7906_1) or (F_serratus_M_contig1207_1631_1) or (F_serratus_M_contig3627_11567_1 and F_serratus_M_contig3627_11568_1 and F_serratus_M_contig2480_7906_1) or (F_serratus_M_contig5157_15108_1 and F_serratus_M_contig2003_6033_1) or (F_serratus_M_contig281_9043_1 and F_serratus_M_contig75_18773_1 and F_serratus_M_contig5413_15538_1 and F_serratus_M_contig75_18775_1) or (F_serratus_M_contig6822_17881_1 and F_serratus_M_contig1207_1631_1) or (F_serratus_M_contig235_7430_1) or (F_serratus_M_contig6822_17881_1) or (F_serratus_M_contig1257_1915_1) or (F_serratus_M_contig1576_3841_1 and F_serratus_M_contig4593_13885_1 and F_serratus_M_contig699_18102_1 and F_serratus_M_contig2605_8389_1 and F_serratus_M_contig583_16303_1 and F_serratus_M_contig1087_809_1 and F_serratus_M_contig558_15854_1 and F_serratus_M_contig1087_808_1 and F_serratus_M_contig1331_2477_1 and F_serratus_M_contig2605_8390_1 and F_serratus_M_contig583_16304_1 and F_serratus_M_contig558_15853_1 and F_serratus_M_contig124_1818_1 and F_serratus_M_contig699_18103_1 and F_serratus_M_contig1057_579_1) or (F_serratus_M_contig5659_15986_1).
- a (3R)-3-hydroxyoctanoyl-[acp] → a (2E)-oct-2-enoyl-[acp] + H2O in the cytosol. (3R)-3-hydroxyoctanoyl-[acyl-carrier protein] hydro-lyase (oct-2-enoyl-[acyl-carrier protein]-forming), encoded by F_serratus_M_contig326_10484_1.
- a (2E)-oct-2-enoyl-[acp] + NADH + H+ → an octanoyl-[acp] + NAD+ in the cytosol. trans oct-2-enoyl-[acp] reductase, encoded by (F_serratus_M_contig21_6450_1) or (F_serratus_M_contig69_17967_1).
- an octanoyl-[acp] + a malonyl-[acp] + H+ → a 3-oxodecanoyl-[acp] + CO2 + a soluble [acyl-carrier protein] in the cytosol. 3-oxo-decanoyl-[acyl-carrier protein] synthase, encoded by (F_serratus_M_contig299_9653_1) or (F_serratus_M_contig2064_6309_1) or (F_serratus_M_contig2036_6183_1).
- a 3-oxodecanoyl-[acp] + H+ + NADPH → a (3R)-3-hydroxydecanoyl-[acp] + NADP+ in the cytosol. 3-oxo-decanoyl-[acyl-carrier protein] reductase, encoded by (F_serratus_M_contig6822_17881_1) or (F_serratus_M_contig75_18773_1 and F_serratus_M_contig75_18775_1) or (F_serratus_M_contig1257_1915_1) or (F_serratus_M_contig3627_11567_1 and F_serratus_M_contig3627_11568_1 and F_serratus_M_contig2480_7906_1) or (F_serratus_M_contig281_9043_1 and F_serratus_M_contig5413_15538_1) or (F_serratus_M_contig1207_1631_1) or (F_serratus_M_contig6822_17881_1 and F_serratus_M_contig1207_1631_1) or (F_serratus_M_contig281_9043_1 and F_serratus_M_contig75_18773_1 and F_serratus_M_contig5413_15538_1 and F_serratus_M_contig75_18775_1) or (F_serratus_M_contig1576_3841_1 and F_serratus_M_contig4593_13885_1 and F_serratus_M_contig699_18102_1 and F_serratus_M_contig2605_8389_1 and F_serratus_M_contig583_16303_1 and F_serratus_M_contig1087_809_1 and F_serratus_M_contig558_15854_1 and F_serratus_M_contig1087_808_1 and F_serratus_M_contig1331_2477_1 and F_serratus_M_contig2605_8390_1 and F_serratus_M_contig583_16304_1 and F_serratus_M_contig558_15853_1 and F_serratus_M_contig124_1818_1 and F_serratus_M_contig699_18103_1 and F_serratus_M_contig1057_579_1) or (F_serratus_M_contig5659_15986_1) or (F_serratus_M_contig3627_11567_1 and F_serratus_M_contig2003_6033_1 and F_serratus_M_contig3627_11568_1 and F_serratus_M_contig5157_15108_1 and F_serratus_M_contig2480_7906_1) or (F_serratus_M_contig5157_15108_1 and F_serratus_M_contig2003_6033_1) or (F_serratus_M_contig235_7430_1).
- a (3R)-3-hydroxydecanoyl-[acp] → a (2E)-dec-2-enoyl-[acp] + H2O in the cytosol. (3R)-3-hydroxydecanoyl-[acyl-carrier protein] hydro-lyase, encoded by F_serratus_M_contig326_10484_1.
- a (2E)-dec-2-enoyl-[acp] + NADH + H+ → a decanoyl-[acp] + NAD+ in the cytosol. trans-Δ2-decenoyl-[acp]-reductase, encoded by (F_serratus_M_contig21_6450_1) or (F_serratus_M_contig69_17967_1).
- a decanoyl-[acp] + a malonyl-[acp] + H+ → a 3-oxododecanoyl-[acp] + CO2 + a soluble [acyl-carrier protein] in the cytosol. 3-oxo-dodecanoyl-[acyl-carrier protein] synthase, encoded by (F_serratus_M_contig299_9653_1) or (F_serratus_M_contig2064_6309_1) or (F_serratus_M_contig2036_6183_1).
- a 3-oxododecanoyl-[acp] + NADPH + H+ → a (3R)-3-hydroxydodecanoyl-[acp] + NADP+ in the cytosol. 3-oxo-dodecanoyl-[acyl-carrier protein] reductase, encoded by (F_serratus_M_contig1257_1915_1) or (F_serratus_M_contig6822_17881_1 and F_serratus_M_contig1207_1631_1) or (F_serratus_M_contig281_9043_1 and F_serratus_M_contig75_18773_1 and F_serratus_M_contig5413_15538_1 and F_serratus_M_contig75_18775_1) or (F_serratus_M_contig75_18773_1 and F_serratus_M_contig75_18775_1) or (F_serratus_M_contig281_9043_1 and F_serratus_M_contig5413_15538_1) or (F_serratus_M_contig3627_11567_1 and F_serratus_M_contig2003_6033_1 and F_serratus_M_contig3627_11568_1 and F_serratus_M_contig5157_15108_1 and F_serratus_M_contig2480_7906_1) or (F_serratus_M_contig1207_1631_1) or (F_serratus_M_contig3627_11567_1 and F_serratus_M_contig3627_11568_1 and F_serratus_M_contig2480_7906_1) or (F_serratus_M_contig5659_15986_1) or (F_serratus_M_contig6822_17881_1) or (F_serratus_M_contig1576_3841_1 and F_serratus_M_contig4593_13885_1 and F_serratus_M_contig699_18102_1 and F_serratus_M_contig2605_8389_1 and F_serratus_M_contig583_16303_1 and F_serratus_M_contig1087_809_1 and F_serratus_M_contig558_15854_1 and F_serratus_M_contig1087_808_1 and F_serratus_M_contig1331_2477_1 and F_serratus_M_contig2605_8390_1 and F_serratus_M_contig583_16304_1 and F_serratus_M_contig558_15853_1 and F_serratus_M_contig124_1818_1 and F_serratus_M_contig699_18103_1 and F_serratus_M_contig1057_579_1) or (F_serratus_M_contig5157_15108_1 and F_serratus_M_contig2003_6033_1) or (F_serratus_M_contig235_7430_1).
- a (3R)-3-hydroxydodecanoyl-[acp] → a (2E)-dodec-2-enoyl-[acp] + H2O in the cytosol. (3R)-3-Hydroxybutanoyl-[acyl-carrier-protein] hydro-lyase, encoded by F_serratus_M_contig326_10484_1.
- H+ + a (2E)-dodec-2-enoyl-[acp] + NADH → a dodecanoyl-[acp] + NAD+ in the cytosol. trans dodec-2-enoyl-[acp] reductase, encoded by (F_serratus_M_contig21_6450_1) or (F_serratus_M_contig69_17967_1).